Pathway: Protein processing in endoplasmic reticulum - Plasmodium vivax
KEGG pathway pvx04141
Organism: Plasmodium vivax (Eukaryotes > Protists > Alveolates > Apicomplexans)
Genes are placed on KEGG's reference pathway by orthology. The organism may not use every step.
Class: Genetic Information Processing > Folding, sorting and degradation

The endoplasmic reticulum (ER) is a subcellular organelle where proteins are folded with the help of lumenal chaperones. Newly synthesized peptides enter the ER via the sec61 pore and are glycosylated. Correctly folded proteins are packaged into transport vesicles that shuttle them to the Golgi complex. Misfolded proteins are retained within the ER lumen in complex with molecular chaperones. Proteins that are terminally misfolded bind to BiP and are directed toward degradation through the proteasome in a process called ER-associated degradation (ERAD). Accumulation of misfolded proteins in the ER causes ER stress and activates a signaling pathway called the unfolded protein response (UPR). In certain severe situations, however, the protective mechanisms activated by the UPR are not sufficient to restore normal ER function and cells die by apoptosis.

Interactions and regulation (reference wiring, genes placed by orthology):
  PVX_124175 [SEC13]/PVX_002830 [SEC31] binds PVX_089235 [SEC23]/PVX_115015 [SEC24] and PVX_089930 [SAR1].
  PVX_091815 [ERO1L] activates PVX_088960 [PDIA1]/PVX_092315 [PDIA6].
  PVX_088120 [NSFL1C] binds PVX_114095 [VCP].
  PVX_097945 [NPLOC4] binds PVX_114095 [VCP] and PVX_085555 [UFD1]/PVX_080010 [UFD1]/PVX_099250 [UFD1].

Genes:
  PVX_083205: protein transport protein Sec61 alpha subunit (Pfsec61), putative [K10956]
  PVX_089275: protein transport protein sec61 beta 1 subunit, putative [K09481]
  PVX_003950: transport protein SEC61 gamma subunit, putative [K07342]
  PVX_118580: translocation protein sec62, putative [K12275]
  PVX_122755: translocation protein SEC63, putative [K09540]
  PVX_081645: defender against cell death 2, putative [K12668]
  PVX_099395: dolichyl-diphosphooligosaccharide--protein- glycot ransferase,putative [K12670]
  PVX_091460: oligosacharyl transferase STT3 subunit, putative [K07151; EC 2.4.99.18]
  PVX_083105: hypothetical protein, conserved [K09486]
  PVX_099315: 78 kDa glucose-regulated protein precursor (GRP 78), putative [K09490; EC 5.6.1.10]
  PVX_123745: endoplasmin precursor, putative [K09487]
  PVX_089930: small GTP-binding protein sar1, putative [K07953; EC 3.6.5.-]
  PVX_124175: WD domain, G-beta repeat domain containing protein [K14004]
  PVX_002830: hypothetical protein, conserved [K14005]
  PVX_089235: protein transport protein Sec23A, putative [K14006]
  PVX_115015: transport protein Sec24, putative [K14007]
  PVX_088960: protein disulfide isomerase, putative [K09580; EC 5.3.4.1]
  PVX_092315: protein disulfide isomerase, putative [K09584; EC 5.3.4.1]
  PVX_091815: endoplasmic reticulum oxidoreductin, putative [K10950; EC 1.8.4.-]
  PVX_117040: derlin-2, putative [K13989]
  PVX_111100: hypothetical protein, conserved [K13989]
  PVX_088120: NSFL1 cofactor p47, putative [K14012]
  PVX_114095: cell division cycle protein 48 homologue, putative [K13525]
  PVX_097945: hypothetical protein, conserved [K14015]
  PVX_085555: ubiquitin fusion degradation protein, putative [K14016]
  PVX_080010: hypothetical protein, conserved [K14016]
  PVX_099250: hypothetical protein, conserved [K14016]
  PVX_089425: heat shock 70 kDa protein, putative [K03283]
  PVX_084650: DnaJ domain containing protein [K09503]
  PVX_092455: DnaJ domain containing protein [K09518]
  PVX_087950: heat shock protein 86, putative [K04079]
  PVX_122065: heat shock protein, putative [K13993]
  PVX_089585: heat shock protein, putative [K13993]
  PVX_094805: DNA repair protein RAD23, putative [K10839]
  PVX_091315: ubiquitin domain containing protein [K04523]
  PVX_092205: ubiquitin domain containing protein [K04523]
  PVX_123970: hypothetical protein, conserved [K11863; EC 3.4.22.-]
  PVX_081705: eukaryotic translation initiation factor 2 alpha subunit, putative [K03237]
  PVX_099465: ubiquitin conjugating enzyme E2, putative [K10575; EC 2.3.2.23]
  PVX_085355: hypothetical protein, conserved [K10601; EC 2.3.2.27]
  PVX_087910: hypothetical protein, conserved [K09561; EC 2.3.2.27]
  PVX_084235: ubiquitin-conjugating enzyme E2 4, putative [K06689; EC 2.3.2.23]
  PVX_095280: RING-box protein HRT1, putative [K03868; EC 2.3.2.32]
  PVX_123220: cullin, putative [K03347]
  PVX_115310: S-phase kinase-associated protein 1A, putative [K03094]

Compounds on the reference map, across all species:
Calcium cation; (Glc)3 (GlcNAc)2 (Man)9 (Asn)1; (Glc)1 (GlcNAc)2 (Man)9 (Asn)1; (GlcNAc)2 (Man)9 (Asn)1; (GlcNAc)2 (Man)5 (Asn)1; (GlcNAc)2 (Man)8 (Asn)1

Related pathways:
  N-Glycan biosynthesis; Proteasome; Protein export
